# Methanococcoides burtonii DSM 6242

Carbohydrate-active enzymes of this genome, by CAZy family (locus or protein name [GenBank protein]).
Taxonomy ID: 259564
Lineage: cellular organisms; Archaea; Methanobacteriati; Methanobacteriota; Stenosarchaea group; Methanomicrobia; Methanosarcinales; Methanosarcinaceae; Methanococcoides; Methanococcoides burtonii
Glycoside Hydrolases (GH) in 5 proteins; GlycosylTransferases (GT) in 21 proteins

GH15
  Mbur_0734 [ABE51699.1]
  Mbur_0526 [ABE51507.1]
  Mbur_0438 [ABE51426.1]
GH57
  Mbur_0437 [ABE51425.1]
  Mbur_0436 [ABE51424.1]
GT2
  Mbur_2237 [ABE53100.1]
  Mbur_2229 [ABE53092.1]
  Mbur_2020 (fragment) [ABE52897.1]
  Mbur_1615 [ABE52519.1]
  Mbur_1608 [ABE52512.1]
  Mbur_1607 [ABE52511.1]
  Mbur_1495 [ABE52402.1]
  Mbur_0722 [ABE51687.1]
GT2+GT2
  Mbur_2018 [ABE52895.1]
GT3
  Mbur_0433 [ABE51421.1]
GT4
  Mbur_2027 [ABE52903.1]
  Mbur_2023 [ABE52900.1]
  Mbur_1581 [ABE52485.1]
  Mbur_0726 [ABE51691.1]
  Mbur_0725 [ABE51690.1]
  Mbur_0724 [ABE51689.1]
  Mbur_0435 [ABE51423.1]
  Mbur_0266 [ABE51272.1]
GT66
  Mbur_1579 [ABE52483.1]
GT81
  GDP-Glc: glucosyl-3-phosphoglycerate synthase (α-glucosyltransferase) (Mbur_0737) [ZP_00561711.1]
GTnc
  Mbur_2407 [ABE53258.1]